A KEGG organism pathway
Organism: Moraxella bovoculi (Prokaryotes > Bacteria > other Gammaproteobacteria > Moraxella)
Projected from a reference pathway through KEGG orthologs, so not all of it need apply to this organism.

[Genes]
  AAX09_03620: serine acetyltransferase [K00640; EC 2.3.1.30]

Name of this pathway: Exopolysaccharide biosynthesis - Moraxella bovoculi
KEGG pathway mbl00543
Class: Metabolism > Glycan biosynthesis and metabolism
